A KEGG organism pathway
Organism: Microtus oregoni (creeping vole) (Eukaryotes > Animals > Mammals > Rodents)
Projected from a reference pathway through KEGG orthologs, so not all of it need apply to this organism.

## Interactions and regulation (reference wiring, genes placed by orthology)
  Lama2/121442781 [LAMA1_2]/121458908 [LAMA1_2] binds Dag1.
  Dag1 binds Dag1.
  Dag1 binds Dmd/121438964 [DMD] (missing interaction).
  Dag1 binds the complex of Sgcd + Sgcg/Sgcz + Sgcb + Sgca/Sgce.
  Dmd/121438964 [DMD] binds 121432295 [ACTB_G1] group (121432295 [ACTB_G1], 121444092 [ACTB_G1], 121444606 [ACTB_G1], 121445957 [ACTB_G1], 121464249 [ACTB_G1], 121464845 [ACTB_G1], 121465257 [ACTB_G1]) (missing interaction).
  Cd55 indirectly activates Fyn and Abl1/Abl2.
  Fyn activates Cav1 by phosphorylation.
  Abl1/Abl2 activates Rac1 group (Rac1, Rac2, 121444055 [RAC3], 121444624 [RAC3]).
  Sspn binds the complex of Sgcd + Sgcg/Sgcz + Sgcb + Sgca/Sgce.
  Cav3/121442699 [CAV3] binds Nos1.
  Nos1 binds the complex of Snta1/Sntb2/Sntb1 + 121441888 [DTNA]/121453642 [DTNA] + Dmd/121438964 [DMD].
  121437366 [TNFSF5]/121437564 [TNFSF5] activates Cd40.
  Cd80/Cd86 activates Cd28.
  Icam1 activates Itgal/Itgb2/121461648 [ITGB2].
  121444834 [CASP8]/121458619 [CASP8] activates Bid.
  Bid indirectly activates 121434736 [CYC] group (121434736 [CYC], 121435586 [CYC], 121439072 [CYC], 121439303 [CYC], 121439899 [CYC], 121446193 [CYC], 121454900 [CYC], 121455103 [CYC], 121455788 [CYC], 121463471 [CYC]).
  121434736 [CYC] group activates Casp9.
  Casp9 activates Casp3.

## Genes
  Casp3 (121433874): caspase-3 [K02187; EC 3.4.22.56]
  Cd40 (121460322): tumor necrosis factor receptor superfamily member 5 [K03160]
  121437366: CD40 ligand-like [K03161]
  121437564: CD40 ligand-like [K03161]
  Eif4g3 (121448635): translation initiation factor 4G [K03260]
  Eif4g2 (121457352): translation initiation factor 4G [K03260]
  Eif4g1 (121464706): translation initiation factor 4G [K03260]
  Cd55 (121446451): complement decay-accelerating factor isoform X1 [K04006]
  Rac1 (121464919): ras-related C3 botulinum toxin substrate 1 [K04392]
  121444834: caspase-8-like [K04398; EC 3.4.22.61]
  121458619: caspase-8-like [K04398; EC 3.4.22.61]
  Casp9 (121448746): caspase-9 isoform X1 [K04399; EC 3.4.22.62]
  Ccnd1 (121454505): G1/S-specific cyclin-D1 [K04503]
  121457865: G1/S-specific cyclin-D1 [K04503]
  Bid (121443582): BH3 interacting domain death agonist [K04726]
  Cd80 (121461624): T-lymphocyte activation antigen CD80 [K05412]
  Cd86 (121462063): T-lymphocyte activation antigen CD86 [K05413]
  121442781: laminin, alpha 1/2 [K05637]
  Lama2 (121449461): laminin subunit alpha-2 isoform X1 [K05637]
  121458908: laminin, alpha 1/2 [K05637]
  121432295: actin, cytoplasmic 1-like [K05692]
  121444092: actin, cytoplasmic 2 [K05692]
  121444606: actin, cytoplasmic 2 [K05692]
  121445957: actin, cytoplasmic 1 [K05692]
  121464249: actin, cytoplasmic 1-like [K05692]
  121464845: actin, cytoplasmic 1 [K05692]
  121465257: actin, cytoplasmic 2-like [K05692]
  Fyn (121449300): tyrosine-protein kinase Fyn isoform X1 [K05703; EC 2.7.10.2]
  Itgal (121457663): integrin alpha-L [K05718]
  Dag1 (121464179): dystroglycan [K06265]
  Cav1 (121463465): caveolin-1 [K06278]
  Itgb2 (121435487): integrin beta-2 [K06464]
  121461648: integrin beta-2-like protein [K06464]
  Cd28 (121452787): T-cell-specific surface glycoprotein CD28 [K06470]
  Icam1 (121451925): intercellular adhesion molecule 1 isoform X1 [K06490]
  Abl1 (121462621): abelson tyrosine-protein kinase 1 [K06619; EC 2.7.10.2]
  121435269: H-2 class I histocompatibility antigen, Q10 alpha chain-like isoform X1 [K06751]
  121435270: H-2 class I histocompatibility antigen, Q10 alpha chain-like isoform X1 [K06751]
  121435271: H-2 class I histocompatibility antigen, Q10 alpha chain-like isoform X1 [K06751]
  121435272: H-2 class I histocompatibility antigen, Q10 alpha chain-like isoform X1 [K06751]
  121435273: H-2 class I histocompatibility antigen, Q10 alpha chain-like isoform X1 [K06751]
  121435274: H-2 class I histocompatibility antigen, Q10 alpha chain-like isoform X1 [K06751]
  121435275: H-2 class I histocompatibility antigen, Q10 alpha chain-like isoform X1 [K06751]
  121435277: RT1 class I histocompatibility antigen, AA alpha chain-like isoform X1 [K06751]
  121435283: H-2 class I histocompatibility antigen, Q10 alpha chain-like isoform X1 [K06751]
  121435313: H-2 class I histocompatibility antigen, Q10 alpha chain-like [K06751]
  121435364: class I histocompatibility antigen, Non-RT1.A alpha-1 chain-like isoform X1 [K06751]
  121435376: class I histocompatibility antigen, Non-RT1.A alpha-1 chain-like isoform X1 [K06751]
  121435377: H-2 class I histocompatibility antigen, Q10 alpha chain-like isoform X1 [K06751]
  121435378: H-2 class I histocompatibility antigen, Q10 alpha chain-like [K06751]
  121435379: H-2 class I histocompatibility antigen, D-37 alpha chain-like [K06751]
  121435380: H-2 class I histocompatibility antigen, L-D alpha chain-like [K06751]
  121435381: H-2 class I histocompatibility antigen, L-D alpha chain-like isoform X1 [K06751]
  121435382: H-2 class I histocompatibility antigen, D-37 alpha chain-like isoform X1 [K06751]
  121435464: class I histocompatibility antigen, B alpha chain-like [K06751]
  121435500: patr class I histocompatibility antigen, A-126 alpha chain-like [K06751]
  121435594: patr class I histocompatibility antigen, A-2 alpha chain-like [K06751]
  121435668: class I histocompatibility antigen, Gogo-B*0103 alpha chain-like [K06751]
  121435669: H-2 class I histocompatibility antigen, Q10 alpha chain-like [K06751]
  121435693: saoe class I histocompatibility antigen, A alpha chain-like [K06751]
  121435695: putative HLA class I histocompatibility antigen, alpha chain H [K06751]
  121435698: patr class I histocompatibility antigen, A-126 alpha chain-like [K06751]
  121435294: rano class II histocompatibility antigen, A beta chain-like [K06752]
  121435295: H-2 class II histocompatibility antigen, A beta chain-like [K06752]
  121435296: H-2 class II histocompatibility antigen, E-S beta chain-like [K06752]
  121435298: class II histocompatibility antigen, M beta 1 chain [K06752]
  121435299: class II histocompatibility antigen, M alpha chain [K06752]
  121435301: HLA class II histocompatibility antigen, DP beta 1 chain-like [K06752]
  121435302: H-2 class II histocompatibility antigen, I-E alpha chain-like [K06752]
  121435303: H-2 class II histocompatibility antigen, A-F alpha chain-like [K06752]
  121435304: RLA class II histocompatibility antigen, DP alpha-1 chain isoform X1 [K06752]
  121435309: HLA class II histocompatibility antigen, DO alpha chain [K06752]
  121435311: H-2 class II histocompatibility antigen, E-S beta chain-like isoform X1 [K06752]
  121435709: HLA class II histocompatibility antigen, DR beta 5 chain-like [K06752]
  121435710: H-2 class II histocompatibility antigen, E-U alpha chain [K06752]
  121435711: HLA class II histocompatibility antigen, DO beta chain [K06752]
  Cxadr (121465252): coxsackievirus and adenovirus receptor isoform X1 [K06788]
  121438466: immunoglobulin epsilon heavy chain-like [K06856]
  Prf1 (121450939): perforin-1 [K07818]
  Rac2 (121461239): ras-related C3 botulinum toxin substrate 2 [K07860]
  121444055: Ras-related C3 botulinum toxin substrate 3 [K07861]
  121444624: Ras-related C3 botulinum toxin substrate 3 [K07861]
  121434736: cytochrome c, somatic [K08738]
  121435586: cytochrome c, somatic-like [K08738]
  121439072: cytochrome c, testis-specific [K08738]
  121439303: cytochrome c, testis-specific [K08738]
  121439899: cytochrome c, somatic [K08738]
  121446193: cytochrome c, somatic-like [K08738]
  121454900: cytochrome c, somatic-like [K08738]
  121455103: cytochrome c, somatic [K08738]
  121455788: cytochrome c, somatic-like [K08738]
  121463471: cytochrome c, somatic-like [K08738]
  Abl2 (121454945): abelson tyrosine-protein kinase 2 [K08887; EC 2.7.10.2]
  121438964: dystrophin [K10366]
  Dmd (121441612): dystrophin isoform X1 [K10366]
  Sgcd (121463734): delta-sarcoglycan [K12563]
  Sgcg (121435004): gamma-sarcoglycan [K12564]
  Sgca (121456881): alpha-sarcoglycan [K12565]
  Sgcb (121460732): beta-sarcoglycan [K12566]
  Cav3 (121438590): caveolin-3 [K12959]
  121442699: caveolin-3 [K12959]
  Nos1 (121445990): nitric oxide synthase, brain isoform X1 [K13240; EC 1.14.13.39]
  Myh6 (121434838): myosin-6 isoform X1 [K17751]
  Myh7 (121434863): myosin-7 [K17751]
  Sspn (121441492): sarcospan isoform X1 [K22194]
  Snta1 (121460543): alpha-1-syntrophin isoform X1 [K24063]
  Sntb2 (121446871): beta-2-syntrophin [K24064]
  Sntb1 (121461503): beta-1-syntrophin [K24064]
  121441888: dystrobrevin alpha [K26998]
  121453642: dystrobrevin alpha [K26998]
  Sgce (121463350): epsilon-sarcoglycan isoform X1 [K27061]
  Sgcz (121442827): zeta-sarcoglycan [K27062]

The pathway described above: Viral myocarditis - Microtus oregoni (creeping vole)
KEGG pathway morg05416
Class: Human Diseases > Cardiovascular disease
